Aminoacyl-tRNA synthetases in Sphingomonas taxi ATCC 55669

Genome GCF_000764535.1 (Alphaproteobacteria); 22 of 26 orthologous groups present.

- AlaS, Alanyl-tRNA synthetase (COG0013; EC 6.1.1.7): MC45_RS00825 (WP_038658410.1, 886 aa)
- ArgS, Arginyl-tRNA synthetase (COG0018; EC 6.1.1.19): MC45_RS09185 (WP_038662137.1, 574 aa)
- AspS, Aspartyl-tRNA synthetase (COG0173; EC 6.1.1.12): MC45_RS03330 (WP_038659487.1, 610 aa)
- CysS, Cysteinyl-tRNA synthetase (COG0215; EC 6.1.1.16): MC45_RS05365 (WP_038660476.1, 475 aa)
- GatA, Asp-tRNAAsn/Glu-tRNAGln amidotransferase A subunit or related amidase (COG0154; EC 6.3.5.7): MC45_RS08575 (WP_038661851.1, 498 aa), MC45_RS12170 (WP_038663536.1, 523 aa)
- GatB, Asp-tRNAAsn/Glu-tRNAGln amidotransferase B subunit (COG0064): MC45_RS08560 (WP_038661846.1, 489 aa)
- GatC, Asp-tRNAAsn/Glu-tRNAGln amidotransferase C subunit (COG0721): MC45_RS08580 (WP_038661854.1, 100 aa)
- GlyS, Glycyl-tRNA synthetase beta subunit (COG0751; EC 6.1.1.14): MC45_RS10660 (WP_038662822.1, 721 aa)
- GlyQ, Glycyl-tRNA synthetase alpha subunit (COG0752; EC 6.1.1.14): MC45_RS10665 (WP_179944535.1, 289 aa)
- HisS, Histidyl-tRNA synthetase (COG0124; EC 6.1.1.21): MC45_RS15565 (WP_038665114.1, 414 aa)
- IleS, Isoleucyl-tRNA synthetase (COG0060; EC 6.1.1.5): MC45_RS08450 (WP_038661799.1, 928 aa)
- LeuS, Leucyl-tRNA synthetase (COG0495; EC 6.1.1.4): MC45_RS14635 (WP_038664672.1, 833 aa)
- LysS, Lysyl-tRNA synthetase (class I) (COG1384; EC 6.1.1.6): MC45_RS13525 (WP_038664129.1, 526 aa)
- MetG, Methionyl-tRNA synthetase (COG0143; EC 6.1.1.10): MC45_RS03075 (WP_038659365.1, 516 aa)
- PheS, Phenylalanyl-tRNA synthetase alpha subunit (COG0016; EC 6.1.1.20): MC45_RS17525 (WP_038665955.1, 368 aa)
- PheT, Phenylalanyl-tRNA synthetase beta subunit (COG0072; EC 6.1.1.20): MC45_RS17530 (WP_038665959.1, 787 aa)
- ProS, Prolyl-tRNA synthetase (COG0442; EC 6.1.1.15): MC45_RS05595 (WP_038660572.1, 509 aa)
- SerS, Seryl-tRNA synthetase (COG0172; EC 6.1.1.11): MC45_RS00550 (WP_038658285.1, 426 aa)
- TrpS, Tryptophanyl-tRNA synthetase (COG0180; EC 6.1.1.2): MC45_RS01810 (WP_038658791.1, 337 aa)
- TyrS, Tyrosyl-tRNA synthetase (COG0162; EC 6.1.1.1): MC45_RS00540 (WP_038658279.1, 409 aa)
- ThrS, Threonyl-tRNA synthetase (COG0441; EC 6.1.1.3): MC45_RS10925 (WP_038662957.1, 663 aa)
- ValS, Valyl-tRNA synthetase (COG0525; EC 6.1.1.9): MC45_RS02340 (WP_038659016.1, 896 aa)
Not found in this genome: AsnS (COG0017), GRS1 (COG0423), LysU (COG1190), SepRS (COG2024)
